MapMan bin: Photosynthesis > calvin cycle > ribulose-1,5-bisphosphat carboxylase/oxygenase (RuBisCo) activity > RuBisCo assembly > CPN60 chaperonin heterodimer
Species: Solanum tuberosum
Database: MapMan bin assignment (PLAZA 5.0)
Identifier: 1.2.1.2.1
Parent bin: Photosynthesis > calvin cycle > ribulose-1,5-bisphosphat carboxylase/oxygenase (RuBisCo) activity > RuBisCo assembly
Child terms with annotated genes: Photosynthesis > calvin cycle > ribulose-1,5-bisphosphat carboxylase/oxygenase (RuBisCo) activity > RuBisCo assembly > CPN60 chaperonin heterodimer > subunit alpha (3); Photosynthesis > calvin cycle > ribulose-1,5-bisphosphat carboxylase/oxygenase (RuBisCo) activity > RuBisCo assembly > CPN60 chaperonin heterodimer > subunit beta (3)

Photosynthesis > calvin cycle > ribulose-1,5-bisphosphat carboxylase/oxygenase (RuBisCo) activity > RuBisCo assembly > CPN60 chaperonin heterodimer > subunit alpha (3):
LOC102591210, LOC102594819, LOC102587813

Photosynthesis > calvin cycle > ribulose-1,5-bisphosphat carboxylase/oxygenase (RuBisCo) activity > RuBisCo assembly > CPN60 chaperonin heterodimer > subunit beta (3):
PGSC0003DMG400025122, LOC102577525, LOC102577751
